Organism: Ostreococcus lucimarinus
Source: MapMan bin assignment (Mercator4 X4, Ensembl Plants 39)

Genes assigned to this bin (1):
- psbZ (possible psbZ, PSII-Z, photosystem II polypeptide)

MapMan bin: Photosynthesis > photophosphorylation > photosystem II > assembly and maintenance > Psb27 protein
Identifier: 1.1.1.3.9
Parent bin: Photosynthesis > photophosphorylation > photosystem II > assembly and maintenance
